# Tryptophan metabolism - Streptomyces secundicynarae
KEGG pathway ssec00380
Organism: Streptomyces secundicynarae (Prokaryotes > Bacteria > Actinomycetota > Streptomyces)
Derived from the reference map by orthology, which does not show that the pathway is active here.
Only part of this genome's gene assignments is listed here.
Class: Metabolism > Amino acid metabolism

[Reactions]
3-Hydroxy-L-kynurenine => 3-Hydroxyanthranilate. 3-Hydroxy-L-kynurenine + H2O <=> 3-Hydroxyanthranilate + L-Alanine (R02668, EC 3.7.1.3). Catalysed by kynureninase: kynU (ABZO29_21110).
2-Aminomuconate semialdehyde => 2-Aminomuconate. 2-Aminomuconate semialdehyde + NAD+ + H2O <=> 2-Aminomuconate + H+ + NADH (R03889, EC 1.2.1.32). Catalysed by aminomuconate-semialdehyde/2-hydroxymuconate-6-semialdehyde dehydrogenase: ABZO29_39005.
3-Hydroxyanthranilate => Cinnavalininate. 2 3-Hydroxyanthranilate + 4 Oxygen <=> Cinnavalininate + 2 Superoxide + 2 Hydrogen peroxide + 2 H+ (R02670, EC 1.11.1.21). Catalysed by catalase-peroxidase: katG (ABZO29_12935), katG (ABZO29_40370).
Indole-3-acetaldehyde => Indole-3-acetate. Indole-3-acetaldehyde + NAD+ + H2O <=> Indole-3-acetate + NADH + H+ (R02678, EC 1.2.1.3). Catalysed by aldehyde dehydrogenase (NAD+): ABZO29_20340, ABZO29_35415.
3-Indoleacetonitrile => (Indol-3-yl)acetamide. (Indol-3-yl)acetamide <=> 3-Indoleacetonitrile + H2O (R04020, EC 4.2.1.84). Catalysed by nitrile hydratase subunit alpha: nthA (ABZO29_27085).
L-Formylkynurenine => Formylanthranilate. L-Formylkynurenine + H2O <=> Formylanthranilate + L-Alanine (R03936, EC 3.7.1.3). Catalysed by kynureninase: kynU.
L-Kynurenine => Anthranilate. L-Kynurenine + H2O <=> Anthranilate + L-Alanine (R00987, EC 3.7.1.3). Catalysed by kynureninase: kynU.
2-Oxoadipate => Glutaryl-CoA. 2-Oxoadipate + CoA + NAD+ <=> Glutaryl-CoA + CO2 + NADH + H+ (R01933, EC 1.2.1.-). Catalysed by dihydrolipoyl dehydrogenase: lpdA (ABZO29_10715), lpdA (ABZO29_32470).
5-Hydroxyindoleacetaldehyde => 5-Hydroxyindoleacetate. 5-Hydroxyindoleacetaldehyde + NAD+ + H2O <=> 5-Hydroxyindoleacetate + H+ + NADH (R04903, EC 1.2.1.3). Catalysed by aldehyde dehydrogenase (NAD+): ABZO29_20340, ABZO29_35415.
